Organism: Blastococcus mobilis. Proteins placed by automatic annotation (unreviewed entries).

Sub-pathway: carbamoyl phosphate from L-arginine
Step 1 of 2: arginine deiminase (EC 3.5.3.6). Genes: arcA (SAMN06272737_108129, A0A238WKW1)
  L-arginine + H2O = L-citrulline + NH4(+) [RHEA:19597]

Pathway: L-arginine degradation via ADI pathway (amino-acid degradation) in Blastococcus mobilis.
